Organism: Glaesserella australis. Proteins placed by automatic annotation (unreviewed entries).

Sub-pathway: ADP-L-glycero-beta-D-manno-heptose from D-glycero-beta-D-manno-heptose 7-phosphate
Step 3 of 4: D-glycero-beta-D-manno-heptose 1-phosphate adenylyltransferase (EC 2.7.7.70); D-glycero-beta-D-manno-heptose-7-phosphate kinase (EC 2.7.1.167). Genes: hldE (C5N92_01035, A0A328C2U5)
  D-glycero-beta-D-manno-heptose 1-phosphate + ATP + H(+) = ADP-D-glycero-beta-D-manno-heptose + diphosphate [RHEA:27465]
  D-glycero-beta-D-manno-heptose 7-phosphate + ATP = D-glycero-beta-D-manno-heptose 1,7-bisphosphate + ADP + H(+) [RHEA:27473]
Step 4 of 4: ADP-glyceromanno-heptose 6-epimerase (EC 5.1.3.20). Genes: hldD (C5N92_00180, A0A328C238)
  ADP-D-glycero-beta-D-manno-heptose = ADP-L-glycero-beta-D-manno-heptose [RHEA:17577]

Pathway: ADP-L-glycero-beta-D-manno-heptose biosynthesis (nucleotide-sugar biosynthesis) in Glaesserella australis.
